Organism: Ostreococcus lucimarinus
Source: MapMan bin assignment (Mercator4 X4, Ensembl Plants 39)

Genes assigned to this bin (1):
- OSTLU_15517 (hypothetical protein)

MapMan bin: RNA processing > RNA modification > rRNA/tRNA methylation > TRM61-TRM6 tRNA adenosine-methyltransferase complex > TRM6 component
Identifier: 16.7.7.7.2
Parent bin: RNA processing > RNA modification > rRNA/tRNA methylation > TRM61-TRM6 tRNA adenosine-methyltransferase complex
